# Oxidative phosphorylation - Actinomarinicola tropica
KEGG pathway atq00190
Organism: Actinomarinicola tropica (Prokaryotes > Bacteria > Actinomycetota > Actinomarinicola)
Genes are placed on KEGG's reference pathway by orthology. The organism may not use every step.
Class: Metabolism > Energy metabolism

[Reactions]
  Succinate + Quinone => Fumarate + Hydroquinone. Quinone + Succinate <=> Hydroquinone + Fumarate (R02164, EC 1.3.5.1). Catalysed by succinate dehydrogenase flavoprotein subunit: sdhA (GH723_01855); succinate dehydrogenase iron-sulfur subunit: GH723_01850; succinate dehydrogenase cytochrome b subunit: GH723_01860.
  Ubiquinone + NADH + H+ => Ubiquinol + NAD+. Ubiquinone + NADH + H+ + 4 H+ <=> Ubiquinol + NAD+ + 4 H+ (R11945, EC 7.1.1.2). Catalysed by NADH-quinone oxidoreductase subunit A: GH723_01010, GH723_01085; NADH-quinone oxidoreductase subunit B: GH723_01015, GH723_01090; NADH-quinone oxidoreductase subunit C: GH723_01020, GH723_01095; NADH-quinone oxidoreductase subunit D: GH723_01025, GH723_01100; NADH-quinone oxidoreductase subunit E: nuoE (GH723_01030); NADH-quinone oxidoreductase subunit F: nuoF (GH723_01035); NADH-quinone oxidoreductase subunit G: nuoG (GH723_01040); NADH-quinone oxidoreductase subunit H: nuoH (GH723_01045), GH723_01105, GH723_02940, GH723_14810; NADH-quinone oxidoreductase subunit I: nuoI (GH723_01050), GH723_01110; NADH-quinone oxidoreductase subunit J: GH723_01055, GH723_01115, GH723_02935, GH723_14815; NADH-quinone oxidoreductase subunit K: nuoK (GH723_01060); NADH-quinone oxidoreductase subunit L: nuoL (GH723_01065), GH723_01125, GH723_02925, GH723_14825; NADH-quinone oxidoreductase subunit M: GH723_01070, GH723_01130, GH723_02920, GH723_14830; NADH-quinone oxidoreductase subunit N: nuoN (GH723_01075), nuoN (GH723_01135), nuoN (GH723_02915), nuoN (GH723_14835); NAD(P)H-quinone oxidoreductase subunit 3: GH723_02950, GH723_14800; NAD(P)H-quinone oxidoreductase subunit 4L: nuoK (GH723_01120), nuoK (GH723_02930), nuoK (GH723_14820).

[Other genes on the map]
  GH723_00985: DUF4405 domain-containing protein [K03887; EC 7.1.1.8]
  GH723_00990: menaquinol-cytochrome c reductase cytochrome b subunit [K03888; EC 7.1.1.8]
  GH723_17405: protoheme IX farnesyltransferase [K02257; EC 2.5.1.141]
  GH723_17370: cytochrome C oxidase subunit IV [K02277; EC 7.1.1.9]
  GH723_17375: cytochrome oxidase subunit III [K02276; EC 7.1.1.9]
  GH723_17395: hypothetical protein [K02276; EC 7.1.1.9]
  ctaD (GH723_17380): cytochrome c oxidase subunit I [K02274; EC 7.1.1.9]
  GH723_17400: hypothetical protein [K02274; EC 7.1.1.9]
  GH723_03215: hypothetical protein [K02275; EC 7.1.1.9]
  coxB (GH723_17385): cytochrome c oxidase subunit II [K02275; EC 7.1.1.9]
  GH723_17410: heme A synthase [K02259; EC 1.17.99.9]
  GH723_01355: cytochrome d ubiquinol oxidase subunit II [K00426; EC 7.1.1.7]
  GH723_15245: c-type cytochrome [K08738]
  GH723_05480: F0F1 ATP synthase subunit alpha [K02111; EC 7.1.2.2, 7.2.2.1]
  atpD (GH723_05490): F0F1 ATP synthase subunit beta [K02112; EC 7.1.2.2, 7.2.2.1]
  GH723_05485: F0F1 ATP synthase subunit gamma [K02115]
  atpH (GH723_05475): ATP synthase F1 subunit delta [K02113]
  atpC (GH723_05495): ATP synthase F1 subunit epsilon [K02114]
  atpB (GH723_05460): F0F1 ATP synthase subunit A [K02108]
  atpF (GH723_05470): F0F1 ATP synthase subunit B [K02109]
  atpE (GH723_05465): ATP synthase F0 subunit C [K02110]
  GH723_12005: inorganic pyrophosphatase [K01507; EC 3.6.1.1]
  ppk1 (GH723_01920): polyphosphate kinase 1 [K00937; EC 2.7.4.1]

[Modules complete in this genome]
  NADH:quinone oxidoreductase, prokaryotes (M00144)
  Cytochrome c oxidase, prokaryotes (M00155)
  F-type ATPase, prokaryotes and chloroplasts (M00157)
